Organism: Xenopus tropicalis

Ligands in cell-cell communication lists:
1. epha10: listed by ConnectomeDB2025; inferred from the human pair; PMID 15777695
2. epha2: listed by ConnectomeDB2025; inferred from the human pair; PMID 15777695, 22568954
3. epha3: listed by ConnectomeDB2025; inferred from the human pair; PMID 22568954
4. epha4: listed by ConnectomeDB2025; inferred from the human pair; PMID 22568954
5. epha5: listed by ConnectomeDB2025; inferred from the human pair; PMID 22568954
6. epha6: listed by ConnectomeDB2025; inferred from the human pair; PMID 22568954
7. epha7: listed by ConnectomeDB2025; inferred from the human pair; PMID 22568954
8. epha8: listed by ConnectomeDB2025; inferred from the human pair; PMID 22568954
9. ephb3: listed by ConnectomeDB2025; inferred from the human pair; PMID 22568954

Receptor: efna3